# Protein biosynthesis > organelle machinery > mitochondrial ribosome > large ribosomal subunit proteome > component mtRPL13

Organism: Selaginella moellendorffii
Source: MapMan bin assignment (PLAZA 5.0)

Genes assigned to this bin (1):
- SMO117G0155

Identifier: 17.7.1.1.12
Parent bin: Protein biosynthesis > organelle machinery > mitochondrial ribosome > large ribosomal subunit proteome
